One subsystem of EMBL GEMs Anaerosphaera aminiphila DSM 21120, a genome-scale metabolic model of Anaerosphaera aminiphila DSM 21120: 4 reactions.
The model file names no subsystems; reactions are grouped by the subsystem or pathway that their identifiers have in BiGG, VMH, KEGG or MetaCyc, so a group may be only a fragment of its pathway.

1. Palmitoyl CoA desaturase  n C160CoA   n C161CoA, EC 1.14.19.1
   H+ + NADPH + O2 + Palmitoyl-CoA (n-C16:0CoA) => 2 H2O + Hexadecenoyl-CoA (n-C16:1CoA) + NADP+  (cytosol)

2. Fatty acid oxidation (tetradecanoate)
   ATP + 7 CoA + 6 FAD + 6 H2O + 6 NAD+ + Tetradecanoate (n-C14:0) => 7 Acetyl-CoA + AMP + 6 FADH2 + 6 H+ + 6 NADH + Diphosphate  (cytosol)

3. FAO10
   ATP + 9 CoA + 7 FAD + 8 H2O + 8 NAD+ + Octadecenoate (n-C18:1) => 9 Acetyl-CoA + AMP + 7 FADH2 + 8 H+ + 8 NADH + Diphosphate  (cytosol)

4. Fatty acid oxidation (n-C16:0)
   ATP + 8 CoA + 7 FAD + 7 H2O + Hexadecanoate (n-C16:0) + 7 NAD+ => 8 Acetyl-CoA + AMP + 7 FADH2 + 7 H+ + 7 NADH + Diphosphate  (cytosol)

Subsystem: Fatty Acid Metabolism